Organism: Cucumis sativus

Inferred computationally, by protein orthology, from the curated rice pathway; names of forms and residue numbers follow that pathway's proteins.

Steps in order:

1. Conversion of L-Val to KIV
2OG + L-Val => KIV + L-Glu
Location: mitochondrial matrix
Catalyst: LOC101214004, branched-chain-amino-acid:2-oxoglutarate transaminase activity (EC 2.6.1.42)
Where:
  2OG = 2-oxoglutarate(2-)
  L-Val = L-valine zwitterion
  KIV = 3-methyl-2-oxobutanoate
  L-Glu = L-glutamate(1-)
Next: step 2

2. Conversion of KIV to ISB-CoA
CoA-SH + KIV + NAD+ => CO2 + ISB-CoA + NADH
Location: mitochondrial matrix
Catalyst: 2-oxoisovalerate dehydrogenase, obsolete branched-chain alpha-keto acid dehydrogenase activity (EC 1.2.1.25)
Where:
  CoA-SH = coenzyme A(4-)
  ISB-CoA = isobutyryl-CoA(4-)
  2-oxoisovalerate dehydrogenase = complex of Homologues of 2-oxoisovalerate dehydrogenase alpha subunit, Csa_1G599400
  Homologues of 2-oxoisovalerate dehydrogenase alpha subunit = any of LOC101205130, LOC101216977
Next: step 3

3. Conversion of ISB-CoA to MACR-CoA
FAD + ISB-CoA => FADH2 + MACR-CoA
Location: mitochondrial matrix
Catalyst: Csa_6G291910, 3-methylbutanoyl-CoA dehydrogenase activity (EC 1.3.8.4)
Where:
  MACR-CoA = methacrylyl-CoA(4-)
Next: step 4

4. Conversion of MACR-CoA to 3-hydroxy-isobutyryl-CoA
H2O + MACR-CoA => 3-hydroxy-isobutyryl-CoA
Location: mitochondrial matrix
Catalyst: LOC101203900, enoyl-CoA hydratase activity (EC 4.2.1.17)
Where:
  3-hydroxy-isobutyryl-CoA = 3-hydroxy-2-methylpropanoyl-CoA
Next: step 5

5. Conversion of 3-hydroxy-isobutyryl-CoA to 3-hydroxy-isobutyrate
H2O + 3-hydroxy-isobutyryl-CoA => 3-hydroxy-isobutyrate + CoA-SH
Location: mitochondrial matrix
Catalyst: LOC101212576, 3-hydroxyisobutyryl-CoA hydrolase activity (EC 3.1.2.4)
Where:
  3-hydroxy-isobutyrate = 3-hydroxyisobutyric acid
Next: step 6

6. Conversion of 3-hydroxy-isobutyrate to methylmalonate-semialdehyde
3-hydroxy-isobutyrate + NAD+ => NADH + methylmalonate-semialdehyde
Location: mitochondrial matrix
Catalyst: LOC101210819 [mitochondrial inner membrane], 3-hydroxyisobutyrate dehydrogenase activity (EC 1.1.1.31)
Where:
  methylmalonate-semialdehyde = (S)-methylmalonate semialdehyde
Next: step 7

7. Conversion of methylmalonate-semialdehyde to Propionyl-CoA
methylmalonate-semialdehyde + CoA-SH + NAD+ => PROP-CoA + CO2 + NADH
Location: mitochondrial matrix
Catalyst: Homologues of Methylmalonate-semialdehyde dehydrogenase, methylmalonate-semialdehyde dehydrogenase (acylating, NAD+) activity (EC 1.2.1.27)
Where:
  PROP-CoA = propionyl-CoA(4-)
  Homologues of Methylmalonate-semialdehyde dehydrogenase = any of LOC101207178, LOC101204924

Participating genes (10): Csa_1G599400, Csa_6G291910, LOC101203900, LOC101204924, LOC101205130, LOC101207178, LOC101210819, LOC101212576, LOC101214004, LOC101216977

These steps make up the pathway: Valine degradation
Plant Reactome R-CSA-1119479; GO: L-valine catabolic process (GO:0006574)

Part of: Amino acid catabolism